Organism: Nesidiocoris tenuis. Proteins placed by automatic annotation (unreviewed entries).

Sub-pathway: S-adenosyl-L-methionine from L-methionine
Step 1 of 1: methionine adenosyltransferase (EC 2.5.1.6). Genes: NTEN_LOCUS7145 (A0A6H5GEA6)
  L-methionine + ATP + H2O = S-adenosyl-L-methionine + phosphate + diphosphate [RHEA:21080]

Pathway: S-adenosyl-L-methionine biosynthesis (amino-acid biosynthesis) in Nesidiocoris tenuis.
